Cell cycle organisation > DNA replication
Cardamine hirsuta, MapMan bin assignment (PLAZA 5.0)

Identifier: 13.2
Parent bin: Cell cycle organisation
Child terms with annotated genes: Cell cycle organisation > DNA replication > preinitiation (25); Cell cycle organisation > DNA replication > initiation (12); Cell cycle organisation > DNA replication > elongation (29); Cell cycle organisation > DNA replication > maturation (7); Cell cycle organisation > DNA replication > telomere replication (24); Cell cycle organisation > DNA replication > endoreduplication (2)

Cell cycle organisation > DNA replication > preinitiation (25):
- CARHR268650
- CARHR268670
- CARHR164630
- CARHR106680
- CARHR252140
- CARHR178260
- CARHR036120
- CARHR124860
- CARHR175520
- CARHR249620
- CARHR143670
- CARHR135660
- CARHR204420
- CARHR006990
- CARHR104070
- CARHR253540
- CARHR234320
- CARHR025060
- CARHR123010
- CARHR132030
- CARHR196510
- CARHR062650
- CARHR094120
- CARHR061100
- CARHR237820

Cell cycle organisation > DNA replication > initiation (12):
CARHR056790, CARHR074290, CARHR084070, CARHR087030, CARHR101430, CARHR104240, CARHR111860, CARHR135030, CARHR159370, CARHR165540, CARHR182700, CARHR250290

Cell cycle organisation > DNA replication > elongation (29):
CARHR007080, CARHR008100, CARHR009820, CARHR022040, CARHR038410, CARHR048340, CARHR058070, CARHR059800, CARHR060210, CARHR066690, CARHR070990, CARHR072180, CARHR076950, CARHR103830, CARHR117540, CARHR120120, CARHR122910, CARHR137180, CARHR162450, CARHR176670, CARHR186260, CARHR191420, CARHR191520, CARHR205160, CARHR212680,
CARHR225430, CARHR274710, CARHR277870, CARHR280550

Cell cycle organisation > DNA replication > maturation (7):
CARHR087370 CARHR134300 CARHR227150 CARHR008760 CARHR186910 CARHR116600 CARHR007940

Cell cycle organisation > DNA replication > telomere replication (24):
CARHR001320 CARHR006580 CARHR006820 CARHR007310 CARHR016220 CARHR018060 CARHR065570 CARHR087060 CARHR103050 CARHR131510 CARHR155220 CARHR163690 CARHR196310 CARHR199620 CARHR207050 CARHR209510 CARHR209520 CARHR218000 CARHR242070 CARHR260630 CARHR272160 CARHR272170 CARHR285800 CARHR289820

Cell cycle organisation > DNA replication > endoreduplication (2):
CARHR096610, CARHR210510
